# pirenzepine pharmacodynamics pathway

Organism: Sus scrofa
Source: Rat Genome Database Pathway Ontology annotations
Evidence codes: ISO sequence orthology

The pathway of pirenzepine-target interaction and of the biochemical or physiological responses to drug.  Genetic variations can cause differences in the response of the organism to the drug.

Genes annotated directly: ISO from SMPDB (10):
ATP4A, ATP4B, CA1, CCKBR, CHRM3, CLIC2, GAST, HRH2, SLC26A3, SST

Identifier: PW:0001884
Parent terms: is a pirenzepine drug pathway
